# Neuroactive ligand signaling - Arachis hypogaea (peanut)
KEGG pathway ahf04082
Organism: Arachis hypogaea (peanut) (Eukaryotes > Plants > Eudicots > Pea family)
Genes are placed on KEGG's reference pathway by orthology. The organism may not use every step.
Class: Environmental Information Processing > Signaling molecules and interaction

Neuroactive ligand signaling is a process where receptors and ligands on the cell membrane initiate intracellular signaling pathways. It plays a crucial role in the development of various brain disorders.

[Interactions and regulation (reference wiring, genes placed by orthology)]
- 4-Aminobutanoate is linked to 112695937 [SLC32A] group (112695937 [SLC32A], 112702782 [SLC32A], 112712655 [SLC32A], 112719967 [SLC32A], 112727388 [SLC32A], 112727579 [SLC32A], 112734092 [SLC32A], 112734093 [SLC32A], 112743306 [SLC32A], 112743563 [SLC32A], 112744497 [SLC32A], 112744914 [SLC32A], 112756322 [SLC32A], 112765254 [SLC32A], 112766678 [SLC32A], 112776529 [SLC32A], 112791938 [SLC32A], 112791939 [SLC32A], 112792636 [SLC32A], 112796939 [SLC32A], 112797791 [SLC32A]) (relation type not given).
- Glycine is linked to 112695937 [SLC32A] group (relation type not given).

[Genes]
- 112695937: amino acid transporter AVT1A isoform X1 [K15015]
- 112702782: amino acid transporter AVT1I isoform X1 [K15015]
- 112712655: amino acid transporter AVT1C [K15015]
- 112719967: amino acid transporter AVT1I [K15015]
- 112727388: amino acid transporter AVT1C [K15015]
- 112727579: amino acid transporter AVT1A isoform X1 [K15015]
- 112734092: amino acid transporter AVT1I [K15015]
- 112734093: amino acid transporter AVT1I [K15015]
- 112743306: amino acid transporter AVT1C [K15015]
- 112743563: amino acid transporter AVT1D isoform X1 [K15015]
- 112744497: amino acid transporter AVT1I isoform X1 [K15015]
- 112744914: amino acid transporter AVT1A isoform X1 [K15015]
- 112756322: amino acid transporter AVT1A [K15015]
- 112765254: amino acid transporter AVT1I [K15015]
- 112766678: amino acid transporter AVT1I-like [K15015]
- 112776529: amino acid transporter AVT1C [K15015]
- 112791938: amino acid transporter AVT1I [K15015]
- 112791939: amino acid transporter AVT1I [K15015]
- 112792636: amino acid transporter AVT1I [K15015]
- 112796939: amino acid transporter AVT1D isoform X1 [K15015]
- 112797791: amino acid transporter AVT1I [K15015]
